Cellular respiration > oxidative phosphorylation > NADH dehydrogenase complex > non-core modules > beta subcomplex > component NDUFB9
Triticum dicoccoides, MapMan bin assignment (PLAZA 5.0)

Identifier: 2.4.1.4.2.7
Parent bin: Cellular respiration > oxidative phosphorylation > NADH dehydrogenase complex > non-core modules > beta subcomplex

Genes assigned to this bin (2):
- LOC119330119 (NADH dehydrogenase [ubiquinone] 1 beta subcomplex subunit 9-like)
- LOC119337903 (NADH dehydrogenase [ubiquinone] 1 beta subcomplex subunit 9-like)
